Yersinia pestis CO92: enzymatic reactions outside pathways, EC 1.10

Source: YPES214092Cyc

Reactions:
- 2 ubiquinol + oxygen [in] => 2 ubiquinone + 2 H2O [in] (EC 1.10.3.11; RXN-12352)
   enzyme: cytochrome D ubiquinol oxidase subunit I, encoded by cydA (YPO1117)
   enzyme: cytochrome D ubiquinol oxidase subunit II, encoded by cydB (YPO1118)
   enzyme: cytochrome d ubiquinol oxidase subunit III, encoded by YPO3565
